# Carbon fixation pathways in prokaryotes - Solobacterium moorei
KEGG pathway smoe00720
Organism: Solobacterium moorei (Prokaryotes > Bacteria > other Bacillota > Solobacterium)
Derived from the reference map by orthology, which does not show that the pathway is active here.
Class: Metabolism > Energy metabolism

Carbon fixation is an important pathway for autotrophs living in various environments. Plants and cyanobacteria fix CO2 as organic compounds using solar energy mainly by the reductive pentose phosphate cycle (also called Calvin cycle, Calvin-Benson cycle, or Calvin-Benson-Bassham cycle). There are, at least, five additional carbon fixation pathways known to exist in autotrophic bacteria and archaea, which differ in reducing compounds, energy source, and oxygen sensitivity of enzymes. (i) The reductive citric acid cycle (Arnon-Buchanan cycle) is found in microaerophiles and anaerobes, such as green sulfur bacteria. In one complete turn of this cycle, four molecules of CO2 are fixed by the enzymes that are sensitive to oxygen, resulting in the production of one molecule of oxaloacetate, which is itself an intermediate of the cycle. (ii) The reductive acetyl-CoA pathway (Wood-Ljungdahl pathway) is found in strictly anaerobic bacteria and archaea (Proteobacteria, Planctomycetes, Spirochaetes, and Euryarchaeota), some of which are methane-forming. A bifunctional enzyme, carbon monoxide dehydrogenase/acetyl-CoA synthase, catalyzes the reactions from CO2 to CO and from CO2 to a methyl group, and then to generate acetyl-CoA. (iii) The 3-hydroxypropionate bicycle is found in some green non-sulphur bacteria of the family Chloroflexaceae. In one complete turn of this bicycle, three molecules of bicarbonate are converted into one molecule of pyruvate. In addition, this bicycle provides the secondary benefit of useful intermediates for biosynthesis: acetyl-CoA, glyoxylate, and succinyl-CoA. (iv) The hydroxypropionate-hydroxybutyrate cycle is found in aerobic Crenarchaeota, Acidianus, Metallosphaera, and Sulfolobales. Some of the intermediates and the carboxylation reactions are the same as in the 3-hydroxypropionate bicycle. One complete turn of this cycle generates two molecules of acetyl-CoA, one of which is reutilized in the the cycle and the other is removed for cell material biosynthesis. (v) The dicarboxylate-hydroxybutyrate cycle was named after its intermediates: succinate (a kind of dicarboxylate) and hydroxybutyrate. This cycle has been found only in Ignicoccus hospitals, a strictly anaerobic hyperthermophilic archaea. Recent genome study suggests that this cycle may exist in Desulfurococcales (to which Ignicoccus belongs) and Thermoproteales (a taxon close to the origin of archaea). The first half of the cycle, from acetyl-CoA to succinate-CoA, corresponds to the reductive citric acid cycle and the latter half of the cycle, from succinate-CoA to two molecules of acetyl-CoA, corresponds to the hydroxypropionate-hydroxybutyrate cycle.

Phosphate acetyltransferase-acetate kinase pathway, acetyl-CoA => acetate (module M00579, complete in this genome):
Step 1: Acetyl-CoA <=> Acetyl phosphate. Acetyl-CoA + Orthophosphate <=> CoA + Acetyl phosphate (R00230, EC 2.3.1.8). Catalysed by phosphate acetyltransferase: pta (RGT18_19550).
Step 2: Acetyl phosphate <=> Acetate. ATP + Acetate <=> ADP + Acetyl phosphate (R00315, EC 2.7.2.1). Catalysed by acetate kinase: RGT18_13790.

Further reactions:
Acetyl-CoA => Pyruvate. 2 Reduced ferredoxin + Acetyl-CoA + CO2 + 2 H+ <=> 2 Oxidized ferredoxin + Pyruvate + CoA (R01196, EC 1.2.7.1). Catalysed by pyruvate-ferredoxin/flavodoxin oxidoreductase: nifJ (RGT18_14620).
Acetyl-CoA => Pyruvate. Pyruvate + CoA + Oxidized flavodoxin <=> Acetyl-CoA + CO2 + Reduced flavodoxin (R10866, EC 1.2.8.1). Catalysed by pyruvate-ferredoxin/flavodoxin oxidoreductase: nifJ.
Pyruvate => Phosphoenolpyruvate. ATP + Pyruvate + Orthophosphate <=> AMP + Phosphoenolpyruvate + Diphosphate (R00206, EC 2.7.9.1). Catalysed by pyruvate, orthophosphate dikinase: ppdK (RGT18_13220).
Phosphoenolpyruvate => Oxaloacetate. Orthophosphate + Oxaloacetate <=> H2O + Phosphoenolpyruvate + CO2 (R00345, EC 4.1.1.31). Catalysed by phosphoenolpyruvate carboxylase: ppc (RGT18_14880).
Formate + Tetrahydrofolate => 10-Formyltetrahydrofolate. Tetrahydrofolate + Formate + ATP <=> ADP + Orthophosphate + 10-Formyltetrahydrofolate (R00943, EC 6.3.4.3). Catalysed by formate--tetrahydrofolate ligase: RGT18_00150.
10-Formyltetrahydrofolate => 5,10-Methenyltetrahydrofolate. 5,10-Methenyltetrahydrofolate + H2O <=> 10-Formyltetrahydrofolate + H+ (R01655, EC 3.5.4.9). Catalysed by methylenetetrahydrofolate dehydrogenase (NADP+) / methenyltetrahydrofolate cyclohydrolase: folD (RGT18_01470).
5,10-Methenyltetrahydrofolate => 5,10-Methylenetetrahydrofolate. 5,10-Methylenetetrahydrofolate + NADP+ <=> 5,10-Methenyltetrahydrofolate + NADPH (R01220, EC 1.5.1.5). Catalysed by methylenetetrahydrofolate dehydrogenase (NADP+) / methenyltetrahydrofolate cyclohydrolase: folD.

Modules complete in this genome:
Phosphate acetyltransferase-acetate kinase pathway, acetyl-CoA => acetate (M00579)
